Tetrahydrofolate interconversion in Mesorhizobium muleiense

Class: One-carbon metabolism. Proteins placed by automatic annotation (unreviewed entries).

Member: glycine hydroxymethyltransferase (EC 2.1.2.1); D-alanine 2-hydroxymethyltransferase (EC 2.1.2.7). Genes: glyA (SAMN05428953_102623, A0A1G8MQE1), glyA (SAMN05428953_111115, A0A1G8YY26)
  (6R)-5,10-methylene-5,6,7,8-tetrahydrofolate + glycine + H2O = (6S)-5,6,7,8-tetrahydrofolate + L-serine [RHEA:15481]
  (6R)-5,10-methylene-5,6,7,8-tetrahydrofolate + D-alanine + H2O = 2-methylserine + (6S)-5,6,7,8-tetrahydrofolate [RHEA:10064]
Member: methylenetetrahydrofolate reductase (NADH) (EC 1.5.1.54); methylenetetrahydrofolate reductase [NAD(P)H] (EC 1.5.1.20). Genes: SAMN05428953_10715 (A0A1G8UKX1), SAMN05428953_107259 (A0A1G8VC08)
  (6S)-5-methyl-5,6,7,8-tetrahydrofolate + NAD(+) = (6R)-5,10-methylene-5,6,7,8-tetrahydrofolate + NADH + H(+) [RHEA:19821]
Member: formate--tetrahydrofolate ligase (EC 6.3.4.3). Genes: fhs (SAMN05428953_12099, A0A1G9EQB1)
  (6S)-5,6,7,8-tetrahydrofolate + formate + ATP = (6R)-10-formyltetrahydrofolate + ADP + phosphate [RHEA:20221]
Member: methylenetetrahydrofolate dehydrogenase (NADP(+)) (EC 1.5.1.5); methenyltetrahydrofolate cyclohydrolase (EC 3.5.4.9). Genes: folD (SAMN05428953_109175, A0A1G8X5R2)
  (6R)-5,10-methylene-5,6,7,8-tetrahydrofolate + NADP(+) = (6R)-5,10-methenyltetrahydrofolate + NADPH [RHEA:22812]
  (6R)-5,10-methenyltetrahydrofolate + H2O = (6R)-10-formyltetrahydrofolate + H(+) [RHEA:23700]
Member: methenyltetrahydrofolate cyclohydrolase (EC 3.5.4.9); methylenetetrahydrofolate dehydrogenase (NADP(+)) (EC 1.5.1.5). Genes: folD (SAMN05428953_116131, A0A1G9CQ97)
  (6R)-5,10-methenyltetrahydrofolate + H2O = (6R)-10-formyltetrahydrofolate + H(+) [RHEA:23700]
  (6R)-5,10-methylene-5,6,7,8-tetrahydrofolate + NADP(+) = (6R)-5,10-methenyltetrahydrofolate + NADPH [RHEA:22812]
